MapMan bin: Carbohydrate metabolism > plastidial glycolysis
Species: Selaginella moellendorffii
Database: MapMan bin assignment (PLAZA 5.0)
Identifier: 3.12
Parent bin: Carbohydrate metabolism
Child terms with annotated genes: Carbohydrate metabolism > plastidial glycolysis > ATP-dependent phosphofructokinase (2); Carbohydrate metabolism > plastidial glycolysis > fructose-1,6-bisphosphate aldolase (1); Carbohydrate metabolism > plastidial glycolysis > triosephosphate isomerase (1); Carbohydrate metabolism > plastidial glycolysis > glyceraldehyde 3-phosphate dehydrogenase (1); Carbohydrate metabolism > plastidial glycolysis > phosphoglycerate kinase (1); Carbohydrate metabolism > plastidial glycolysis > phosphoglycerate mutase (1); Carbohydrate metabolism > plastidial glycolysis > enolase (1); Carbohydrate metabolism > plastidial glycolysis > pyruvate kinase (2)

Carbohydrate metabolism > plastidial glycolysis > ATP-dependent phosphofructokinase (2):
SMO118G0481, SMO133G0024

Carbohydrate metabolism > plastidial glycolysis > fructose-1,6-bisphosphate aldolase (1):
SMO119G0275

Carbohydrate metabolism > plastidial glycolysis > triosephosphate isomerase (1):
SMO304G0115

Carbohydrate metabolism > plastidial glycolysis > glyceraldehyde 3-phosphate dehydrogenase (1):
SMO351G0251

Carbohydrate metabolism > plastidial glycolysis > phosphoglycerate kinase (1):
- SMO137G0225

Carbohydrate metabolism > plastidial glycolysis > phosphoglycerate mutase (1):
- SMO119G0437

Carbohydrate metabolism > plastidial glycolysis > enolase (1):
SMO137G0162

Carbohydrate metabolism > plastidial glycolysis > pyruvate kinase (2):
SMO116G0304, SMO228G0071
